Acarbose and validamycin biosynthesis - Tessaracoccus aquimaris
KEGG pathway tes00525
Organism: Tessaracoccus aquimaris (Prokaryotes > Bacteria > Actinomycetota > Tessaracoccus)
The steps and any description are KEGG's general ones. This genome's genes are matched to them by orthology.
Class: Metabolism > Biosynthesis of other secondary metabolites

Reactions:
- D-Glucose 1-phosphate => dTDP-glucose. dTTP + D-Glucose 1-phosphate <=> Diphosphate + dTDP-glucose (R02328, EC 2.7.7.24). Catalysed by glucose-1-phosphate thymidylyltransferase: BW730_01195, BW730_17445.
- dTDP-glucose => dTDP-4-oxo-6-deoxy-D-glucose. dTDP-glucose <=> dTDP-4-oxo-6-deoxy-D-glucose + H2O (R06513, EC 4.2.1.46). Catalysed by dTDP-glucose 4,6-dehydratase: BW730_17450.
